# Coenzyme metabolism > phylloquinone biosynthesis > multifunctional phylloquinone biosynthesis protein (PHYLLO)

Organism: Schrenkiella parvula
Source: MapMan bin assignment (PLAZA 5.0)

Genes assigned to this bin (1):
- Sp5g24020

Identifier: 7.14.3
Parent bin: Coenzyme metabolism > phylloquinone biosynthesis
